Protein sumoylation in Drosophila guanche

Class: Protein modification. Proteins placed by automatic annotation (unreviewed entries).

Other members. Genes: DGUA_6G002058 (A0A3B0J0Z0), DGUA_6G007986 (A0A3B0JVB4), DGUA_6G009521 (A0A3B0KPS3)
